Organism: Methanosarcina siciliae T4/M. Proteins placed by automatic annotation (unreviewed entries).

Sub-pathway: L-leucine from 3-methyl-2-oxobutanoate
Step 2 of 4: 3-isopropylmalate dehydratase (EC 4.2.1.33). Genes: leuD (MSSIT_0166, A0A0E3P0V5), leuC (MSSIT_1684, A0A0E3P6H1), leuC (MSSIT_2634, A0A0E3P8N9)
  (2R,3S)-3-isopropylmalate = (2S)-2-isopropylmalate [RHEA:32287]
Step 4 of 4: branched-chain-amino-acid transaminase (EC 2.6.1.42). Genes: ilvE (MSSIT_3630, A0A0E3P8R2)
  L-valine + 2-oxoglutarate = 3-methyl-2-oxobutanoate + L-glutamate [RHEA:24813]
  L-isoleucine + 2-oxoglutarate = (S)-3-methyl-2-oxopentanoate + L-glutamate [RHEA:24801]
  L-leucine + 2-oxoglutarate = 4-methyl-2-oxopentanoate + L-glutamate [RHEA:18321]

Pathway: L-leucine biosynthesis (amino-acid biosynthesis) in Methanosarcina siciliae T4/M.
